Clusters of the STRING functional association network
Organism: Enterococcus gallinarum
Each line gives the genes, then the name.

AMG48425.1, AMG51398.1, AMG48426.1, AMG48734.1, AMG48735.1, AMG48736.1, AMG48737.1, AMG48738.1, AMG49037.1, AMG49038.1, AMG49039.1, AMG49040.1, AMG51141.1, AMG51142.1, AMG51143.1, AMG51290.1, AMG51291.1, AMG51292.1, AMG51293.1 -> Mixed, incl. ABC-type maltose transporter activity, and Bacterial extracellular solute-binding protein
AMG48425.1, AMG51398.1, AMG48426.1, AMG48734.1, AMG48735.1, AMG48736.1, AMG48737.1, AMG48738.1, AMG51141.1, AMG51142.1, AMG51143.1 -> Mixed, incl. ABC-type maltose transporter activity, and Bacterial extracellular solute-binding protein
AMG48425.1, AMG51398.1, AMG48426.1, AMG51141.1, AMG51142.1, AMG51143.1 -> ABC-type maltose transporter activity, and Bacterial extracellular solute-binding protein
AMG48734.1, AMG48735.1, AMG48736.1, AMG48737.1, AMG48738.1 -> Mixed, incl. Ribonuclease J, domain 2, and Molybdate/tungstate binding, C-terminal
AMG49581.1, AMG49951.1, AMG49952.1, AMG49953.1, AMG49954.1, AMG51502.1, AMG51503.1, AMG51504.1 -> Maltose binding, and ABC-type maltose transporter activity
AMG48988.1, AMG48989.1, uvrC, uvrA, uvrB, AMG50918.1 -> Excinuclease ABC activity
AMG51203.1, AMG51204.1, AMG51205.1, AMG51206.1, AMG51207.1 -> Mixed, incl. Histidine kinase, and Enzyme regulator activity
AMG48418.1, AMG48419.1, AL523_00820, AMG48421.1, AMG48422.1, AMG48517.1, AMG48518.1, AL523_01360, AMG48715.1, AMG48716.1, AMG48717.1, AMG49032.1, AMG49033.1, AMG51422.1, AMG49213.1, AMG49214.1, AMG49215.1, AMG49216.1, AMG49481.1, AMG49482.1, AMG49483.1, AMG49484.1, AMG49503.1, AMG49504.1, AMG49505.1, AMG50357.1, AMG50369.1, AMG50370.1, AMG50378.1, AMG51349.1 -> MetI-like superfamily, and Bacterial extracellular solute-binding protein
AMG48418.1, AMG48419.1, AMG48422.1, AMG48517.1, AMG48518.1, AMG48715.1, AMG48716.1, AMG48717.1, AMG49032.1, AMG49033.1, AMG51422.1, AMG49213.1, AMG49214.1, AMG49215.1, AMG49216.1, AMG49481.1, AMG49482.1, AMG49483.1, AMG49503.1, AMG49504.1, AMG49505.1, AMG50357.1, AMG50369.1, AMG50370.1, AMG50378.1 -> MetI-like superfamily, and Bacterial extracellular solute-binding protein
AMG48422.1, AMG48517.1, AMG48518.1, AMG48715.1, AMG48716.1, AMG48717.1, AMG49032.1, AMG49033.1, AMG51422.1, AMG49213.1, AMG49481.1, AMG49482.1, AMG49483.1, AMG49503.1, AMG49504.1, AMG49505.1, AMG50357.1, AMG50378.1 -> Bacterial extracellular solute-binding protein, and MetI-like superfamily
AMG48422.1, AMG48517.1, AMG48518.1, AMG48715.1, AMG48716.1, AMG48717.1, AMG49213.1, AMG49481.1, AMG49482.1, AMG49483.1, AMG50357.1, AMG50378.1 -> Bacterial extracellular solute-binding protein, and MetI-like superfamily
AMG48422.1, AMG48517.1, AMG48518.1, AMG49213.1, AMG50357.1, AMG50378.1 -> Bacterial extracellular solute-binding protein, and ABC transporters
AMG48641.1, AMG48642.1, AMG48643.1, AMG48644.1, AMG48645.1, AMG48646.1, AMG49599.1, AMG49600.1, AMG51442.1, AMG49601.1, AMG49602.1, AMG49603.1, AMG49604.1, AMG49605.1, AMG49606.1, AMG49607.1, AMG49610.1, AMG49634.1 -> Mixed, incl. Glycosyl hydrolases family 43, and alpha-L-arabinofuranosidase activity
AMG49599.1, AMG49600.1, AMG51442.1, AMG49601.1, AMG49602.1, AMG49603.1, AMG49604.1, AMG49605.1, AMG49606.1, AMG49607.1, AMG49610.1, AMG49634.1 -> Mixed, incl. Glycosyl hydrolases family 43, and alpha-L-arabinofuranosidase activity
AMG49602.1, AMG49603.1, AMG49604.1, AMG49605.1, AMG49606.1, AMG49607.1 -> Glycosyl hydrolases family 43, and alpha-L-arabinofuranosidase activity
AMG48641.1, AMG48642.1, AMG48643.1, AMG48644.1, AMG48645.1 -> Mixed, incl. Glycosyl hydrolases family 2, and Xylanase activity
xth, nth, nfo, AMG50989.1, tyrS -> Base excision repair, and tRNA synthetases class I (W and Y)
AMG50354.1, AMG51471.1, AMG50355.1, AMG50356.1, AMG50358.1 -> Mixed, incl. ROK family, and Periplasmic binding protein-like domain
AMG48502.1, AMG48503.1, AMG48504.1, AMG48505.1, AMG48506.1, AMG48507.1, AMG48508.1, AMG48509.1, AMG48510.1, AMG48533.1, AMG48816.1, treR, pgmB, AMG49204.1, AMG49486.1 -> Mixed, incl. Glycoside hydrolase, family 65, N-terminal, and HAD hydrolase, subfamily IA
AMG48502.1, AMG48504.1, AMG48505.1, AMG48506.1, AMG48507.1 -> Mixed, incl. Calcium ion binding, and Glycoside hydrolase family 65, C-terminal
AMG48503.1, AMG48533.1, AMG48816.1, pgmB, AMG49486.1 -> Glycoside hydrolase, family 65, N-terminal, and HAD hydrolase, subfamily IA
AMG48633.1, AMG48700.1, pulA, gyrB-2, AL523_11015, pflA, ppaC, AMG50249.1, AMG50250.1, AMG50251.1, glgB, glgC, glgD, glgA, AMG50256.1, AMG50257.1, AMG50835.1 -> Mixed, incl. Glycogen metabolic process, and Glycosyl hydrolase, family 13, catalytic domain
AMG48633.1, pulA, AMG50250.1, AMG50251.1, glgB, glgC, glgD, glgA, AMG50256.1, AMG50257.1, AMG50835.1 -> Glycogen metabolic process, and Glycosyl hydrolase, family 13, catalytic domain
glgB, glgC, glgD, glgA, AMG50256.1 -> Glycogen metabolic process
AMG48700.1, gyrB-2, AL523_11015, pflA, ppaC, AMG50249.1 -> Mixed, incl. TopoisomeraseII, and Organic radical
AMG48295.1, AMG48417.1, AMG48427.1, AMG48428.1, AMG48429.1, AMG48432.1, AMG48520.1, AMG48524.1, AMG51402.1, AMG48651.1, AMG48714.1, AMG48725.1, AMG48998.1, AMG49211.1, AMG49212.1, AMG49243.1, AMG49244.1, AMG49245.1, AMG49247.1, AMG49314.1, AMG49315.1, AMG49573.1, AMG49574.1, AMG49582.1, AMG49609.1, AL523_07425, AMG49703.1, AMG49706.1, AMG49882.1, AMG51454.1, AMG50367.1, AMG50368.1, AMG50463.1, AMG50763.1, AMG50772.1, AMG50948.1, AMG51104.1, AMG51264.1, AMG51505.1, AMG51265.1, AMG51266.1, AMG51267.1, AMG51270.1, AMG51271.1, AMG51272.1, AMG51273.1 -> Mixed, incl. DNA binding HTH domain, AraC-type, and LysR, substrate-binding
AMG48295.1, AMG48417.1, AMG48427.1, AMG48428.1, AMG48429.1, AMG48432.1, AMG48520.1, AMG48524.1, AMG51402.1, AMG48651.1, AMG48714.1, AMG48725.1, AMG49211.1, AMG49212.1, AMG49573.1, AMG49574.1, AMG49582.1, AMG49609.1, AL523_07425, AMG49706.1, AMG51454.1, AMG50367.1, AMG50368.1, AMG50772.1, AMG50948.1, AMG51104.1, AMG51264.1, AMG51505.1, AMG51265.1, AMG51266.1, AMG51267.1, AMG51270.1, AMG51271.1, AMG51272.1, AMG51273.1 -> DNA binding HTH domain, AraC-type, and Histidine kinase
AMG48427.1, AMG48428.1, AMG48429.1, AMG48520.1, AMG48524.1, AMG48714.1, AMG49211.1, AMG49212.1, AMG49573.1, AMG49574.1, AMG49582.1, AL523_07425, AMG51264.1, AMG51505.1, AMG51265.1, AMG51266.1, AMG51267.1, AMG51270.1, AMG51271.1, AMG51272.1, AMG51273.1 -> Mixed, incl. Histidine kinase, and Sequence-specific DNA binding
AMG48714.1, AMG49582.1, AL523_07425, AMG51264.1, AMG51505.1, AMG51265.1, AMG51266.1, AMG51267.1, AMG51270.1, AMG51271.1, AMG51272.1, AMG51273.1 -> Mixed, incl. Glycosyl hydrolases family 38, C-terminal beta sandwich domain, and Six-hairpin glycosidase superfamily
AMG51264.1, AMG51505.1, AMG51265.1, AMG51266.1, AMG51267.1 -> Mixed, incl. Histidine kinase, and Protein of unknown function DUF624
AMG48520.1, AMG48524.1, AMG49211.1, AMG49212.1, AMG49573.1, AMG49574.1 -> Histidine kinase, and CdaR, GGDEF-like domain
AMG48295.1, AMG48417.1, AMG48432.1, AMG51402.1, AMG48651.1, AMG48725.1, AMG49609.1, AMG49706.1, AMG51454.1, AMG50772.1, AMG50948.1, AMG51104.1 -> AraC-type arabinose-binding/dimerisation domain, and DNA binding HTH domain, AraC-type
AMG48295.1, AMG48725.1, AMG49609.1, AMG50772.1, AMG51104.1 -> AraC-type arabinose-binding/dimerisation domain, and DNA binding HTH domain, AraC-type
AMG48998.1, AMG49243.1, AMG49244.1, AMG49245.1, AMG49247.1, AMG49314.1, AMG49315.1, AMG49703.1, AMG49882.1, AMG50463.1, AMG50763.1 -> LysR, substrate-binding, and ApbE family
AMG48998.1, AMG49703.1, AMG49882.1, AMG50463.1, AMG50763.1 -> LysR, substrate-binding
AMG48675.1, AMG48676.1, AMG48677.1, lysS, AMG48894.1, hslO, ftsH, hpt, tilS, AMG48899.1, AMG48901.1, AMG48902.1, pth, AMG49687.1, AMG49688.1 -> Mixed, incl. Domain of unknown function DUF304, and Lipid transport
AMG48480.1, AMG48481.1, AMG48927.1, phnE, phnE-2, phnC, AMG48931.1, AL523_05805, AMG49312.1, AMG49374.1, AMG49593.1, AMG49594.1, AMG49596.1, AMG49597.1, AMG49598.1, AMG49676.1, AMG49867.1, AMG49869.1, AMG49870.1, AMG49909.1, AMG49942.1, AMG49943.1, AMG49944.1, AMG50032.1, phnE-3, phnE-4, phnC-2, AMG51029.1, AMG51500.1 -> Mixed, incl. UbiC transcription regulator-associated, and Organic phosphonate transport
AMG48480.1, AMG48481.1, AMG48927.1, phnE, phnE-2, phnC, AMG48931.1, AL523_05805, AMG49312.1, AMG49374.1, AMG49593.1, AMG49594.1, AMG49596.1, AMG49597.1, AMG49598.1, AMG49676.1, AMG49909.1, AMG50032.1, phnE-3, phnE-4, phnC-2, AMG51029.1, AMG51500.1 -> UbiC transcription regulator-associated, and Organic phosphonate transport
AMG48480.1, AMG48481.1, AMG48927.1, phnE, phnE-2, phnC, AMG48931.1, AL523_05805, AMG49312.1, AMG49374.1, AMG49676.1, AMG49909.1, AMG50032.1, phnE-3, phnE-4, phnC-2, AMG51029.1, AMG51500.1 -> Organic phosphonate transport, and UbiC transcription regulator-associated
AMG48927.1, phnE, phnE-2, phnC, AMG48931.1, AL523_05805, phnE-3, phnE-4, phnC-2, AMG51029.1 -> Organic phosphonate transport, and NMT1/THI5 like
